Organism: Vibrio halioticoli NBRC 102217. Proteins placed by automatic annotation (unreviewed entries).

Other members. Genes: lspA (VHA01S_043_00080, V5F4V9)

Pathway: lipoprotein biosynthesis (signal peptide cleavage) (protein modification) in Vibrio halioticoli NBRC 102217.
